# Riboflavin metabolism - Sulfurimonas sp. CVO
KEGG pathway sulc00740
Organism: Sulfurimonas sp. CVO (Prokaryotes > Bacteria > Campylobacterota > Sulfurimonas)
Derived from the reference map by orthology, which does not show that the pathway is active here.
Class: Metabolism > Metabolism of cofactors and vitamins

## Riboflavin biosynthesis, plants and bacteria, GTP => riboflavin/FMN/FAD (module M00125, complete in this genome)
Step 1: GTP => 2,5-Diamino-6-(5-phospho-D-ribosylamino)pyrimidin-4(3H)-one. GTP + 4 H2O <=> Formate + 2,5-Diamino-6-(5-phospho-D-ribosylamino)pyrimidin-4(3H)-one + 2 Orthophosphate (R00425, EC 3.5.4.25). Catalysed by GTP cyclohydrolase II: ribA (CVO_07825); 3,4-dihydroxy 2-butanone 4-phosphate synthase / GTP cyclohydrolase II: CVO_05025.
Step 2: 2,5-Diamino-6-(5-phospho-D-ribosylamino)pyrimidin-4(3H)-one => 5-Amino-6-(5'-phosphoribosylamino)uracil. 2,5-Diamino-6-(5-phospho-D-ribosylamino)pyrimidin-4(3H)-one + H2O <=> 5-Amino-6-(5'-phosphoribosylamino)uracil + Ammonia (R03459, EC 3.5.4.26). Catalysed by diaminohydroxyphosphoribosylaminopyrimidine deaminase / 5-amino-6-(5-phosphoribosylamino)uracil reductase: ribD (CVO_06505).
Step 3: 5-Amino-6-(5'-phosphoribosylamino)uracil => 5-Amino-6-(5'-phospho-D-ribitylamino)uracil. 5-Amino-6-(5'-phospho-D-ribitylamino)uracil + NADP+ <=> 5-Amino-6-(5'-phosphoribosylamino)uracil + NADPH + H+ (R03458, EC 1.1.1.193). Catalysed by diaminohydroxyphosphoribosylaminopyrimidine deaminase / 5-amino-6-(5-phosphoribosylamino)uracil reductase: ribD.
Step 4: 5-Amino-6-(5'-phospho-D-ribitylamino)uracil => 5-Amino-6-(1-D-ribitylamino)uracil. Reaction R07280. No gene is listed for this step.
Step 5: New starting compound: D-Ribulose 5-phosphate => L-3,4-Dihydroxybutan-2-one 4-phosphate. D-Ribulose 5-phosphate <=> L-3,4-Dihydroxybutan-2-one 4-phosphate + Formate (R07281, EC 4.1.99.12). Catalysed by 3,4-dihydroxy 2-butanone 4-phosphate synthase / GTP cyclohydrolase II: CVO_05025.
Step 6: 5-Amino-6-(1-D-ribitylamino)uracil + L-3,4-Dihydroxybutan-2-one 4-phosphate => 6,7-Dimethyl-8-(D-ribityl)lumazine. 5-Amino-6-(1-D-ribitylamino)uracil + L-3,4-Dihydroxybutan-2-one 4-phosphate <=> 6,7-Dimethyl-8-(D-ribityl)lumazine + 2 H2O + Orthophosphate (R04457, EC 2.5.1.78). Catalysed by 6,7-dimethyl-8-ribityllumazine synthase: CVO_07750.
Step 7: 6,7-Dimethyl-8-(D-ribityl)lumazine => Riboflavin. 2 6,7-Dimethyl-8-(D-ribityl)lumazine <=> Riboflavin + 5-Amino-6-(1-D-ribitylamino)uracil (R00066, EC 2.5.1.9). Catalysed by riboflavin synthase: ribE (CVO_00675).
Step 8: Riboflavin => FMN. ATP + Riboflavin <=> ADP + FMN (R00549, EC 2.7.1.26). Catalysed by riboflavin kinase / FMN adenylyltransferase: CVO_03185.
Step 9: FMN => FAD. ATP + FMN <=> Diphosphate + FAD (R00161, EC 2.7.7.2). Catalysed by riboflavin kinase / FMN adenylyltransferase: CVO_03185.

## Further reactions
- Dimethylallyl phosphate + Reduced FMN => Prenylated FMNH2. Dimethylallyl phosphate + Reduced FMN <=> Prenylated FMNH2 + Orthophosphate (R11225, EC 2.5.1.129). Catalysed by flavin prenyltransferase: CVO_04740.

## Modules complete in this genome
- Riboflavin biosynthesis, plants and bacteria, GTP => riboflavin/FMN/FAD (M00125)
